diacylglycerol biosynthesis (PUFA enrichment in oilseed)

Organism: Panicum hallii
Source: PhalliiCyc enzyme list, placed on PMN pathways by enzyme name (computationally predicted pathway/genome database)

Identifier: PWY-6804
Pathway class: Fatty Acid and Lipid Biosynthesis
Linked pathways: a phosphatidylcholine -> phospholipid desaturation; a 1,2-diacyl-sn-glycerol -> diacylglycerol and triacylglycerol biosynthesis
Evidence in the reference record: experimental
References: PMID 19833868

Summary (from the reference record of this pathway):
Triacyglycerols (TAG) from vegetable oils are a major source of essential fatty acids in human diet, namely polyunsaturated fatty acids (PUFA) linoleate (18:2) and linolenate (18:3). In oilseeds, TAG is synthesized via the Kennedy pathway, where the precursor diacylglycerol (DAG) is de novo synthesized from glycerol-3-phosphate. In addition to the Kennedy pathway, there are several other paths supplying DAG for TAG biosynthesis during seed development in plants [PMID 19329563]. Since further desaturation of 18:1 to form 18:2 and 18:3 occurs mainly in phosphatidylcholine (PC, see phospholipid desaturation), together, these alternative paths in converting PC to DAG can provide enrichment of the PUFA content in TAG. 1) reverse reaction of CDP-choline:1,2-diacylglycerol cholinephosphotransferase (CPT, 2.7.8.2) Radio tracer studies using microsomes isolated from developing safflower cotyledons indicated that CPT catalyzes a reversible exchange of diacylglycerol moieties between pools of PC and DAG. The maximum activity of CPT coincides with the maximum rate of accumulation of PC and TAG. It is very plausible that the releasing of PUFA-contained DAG from PC, catalyzed by the reverse activity of CPT, may contribute to the enrichment of PUFA in TAG. 2) phosphatidylcholine:diacylglycerol cholinephosphotransferase A novel enzyme was recently isolated from Arabidopsis [PMID 19833868]. The Arabidopsis phosphatidylcholine:diacylglycerol cholinephosphotransferase, encoded by ROD1, catalyzes the transfer of phosphocholine head group from PC to DAG. The interconversion of PC and DAG catalyzed by ROD1 provides a major route through which 18:1 (in DAG) enters PC for further desaturation, and in turn the PUFAs 18:2 and 18:3 (in PC) re-enter to the DAG pool for TAG biosynthesis. Arabidopsis ROD1 mutants had a 40% reduction of 18:2 and 18:3 in the seed TAG. It was postulated that a phospholipase C (3.1.4.3) activity may also generate DAG for TAG synthesis. However no such activity has been reported in developing seeds [PMID 19329563]. Besides the paths depicted here, an acyl editing mechanism also exists that can further enrich PUFA in oilseed TAG [PMID 19329563].

Steps:
1. a phosphatidylcholine + a 1,2-diacyl-sn-glycerol => a 1,2-diacyl-sn-glycerol + a phosphatidylcholine (EC 2.7.8; RXN-12386)
   no enzyme is linked to this step in the database
2. a phosphatidylcholine + CMP + H+ => a 1,2-diacyl-sn-glycerol + CDP-choline (EC 2.7.8.2; RXN-5781)
   enzyme: diacylglycerol cholinephosphotransferase, encoded by Pahal.2G279800, Pahal.4G088000, Pahal.1G014650, Pahal.4G288600

Genes (4): Pahal.2G279800, Pahal.4G088000, Pahal.1G014650, Pahal.4G288600
